A KEGG organism pathway
Organism: Metarhizium acridum (Eukaryotes > Fungi > Ascomycetes > Sordariomycetes)
Derived from the reference map by orthology, which does not show that the pathway is active here.

[Reactions]
- Succinate + Quinone => Fumarate + Hydroquinone. Quinone + Succinate <=> Hydroquinone + Fumarate (R02164, EC 1.3.5.1). Catalysed by succinate dehydrogenase (ubiquinone) flavoprotein subunit: SDH1 (19245372); succinate dehydrogenase (ubiquinone) iron-sulfur subunit: SDH2_1 (19253642); succinate dehydrogenase (ubiquinone) membrane anchor subunit: SDH4 (19251799).
- Ubiquinone + NADH + H+ => Ubiquinol + NAD+. Ubiquinone + NADH + H+ + 4 H+ <=> Ubiquinol + NAD+ + 4 H+ (R11945, EC 7.1.1.2). Catalysed by NADH dehydrogenase (ubiquinone) Fe-S protein 1: NdufS1_2 (19251529); NADH dehydrogenase (ubiquinone) Fe-S protein 2: NdufS2_1 (19253116); NADH dehydrogenase (ubiquinone) Fe-S protein 3: ALI1 (19247697); NADH dehydrogenase (ubiquinone) Fe-S protein 7: J3458_002745 (19252042); NADH dehydrogenase (ubiquinone) Fe-S protein 8: NdufS8_2 (19252026); NADH dehydrogenase (ubiquinone) flavoprotein 1: NDH51_1 (19247707); NADH dehydrogenase (ubiquinone) flavoprotein 2: NUO24_1 (19246881).
- Ubiquinone + Succinate <=> Ubiquinol + Fumarate (R13223, EC 1.3.5.1). Catalysed by succinate dehydrogenase (ubiquinone) flavoprotein subunit: SDH1; succinate dehydrogenase (ubiquinone) iron-sulfur subunit: SDH2_1.

[Other genes on the map]
- RIP1_1 (19245569): ubiquinol-cytochrome c reductase iron-sulfur subunit [K00411; EC 7.1.1.8]
- CYT1 (19247338): ubiquinol-cytochrome c reductase cytochrome c1 subunit [K00413]
- QCR2 (19249973): ubiquinol-cytochrome c reductase core subunit 2 [K00415]
- QCR6 (19246992): ubiquinol-cytochrome c reductase subunit 6 [K00416]
- QCR8_1 (19253549): ubiquinol-cytochrome c reductase subunit 8 [K00418]
- PMA1 (19244337): H+-transporting ATPase [K01535; EC 7.1.2.1]
- TIM11 (19247487): F-type H+-transporting ATP synthase subunit e [K01549]
- ATP4_1 (19253119): F-type H+-transporting ATPase subunit b [K02127]
- J3458_018933 (19246233): F-type H+-transporting ATPase subunit c [K02128]
- ATP1 (19249556): F-type H+-transporting ATPase subunit alpha [K02132]
- ATP2_1 (19252365): F-type H+-transporting ATPase subunit beta [K02133; EC 7.1.2.2]
- ATP16_1 (19244722): F-type H+-transporting ATPase subunit delta [K02134]
- J3458_021951 (19251514): F-type H+-transporting ATPase subunit epsilon [K02135]
- ATP3 (19245322): F-type H+-transporting ATPase subunit gamma [K02136]
- ATP5_2 (19247215): F-type H+-transporting ATPase subunit O [K02137]
- EGD2_3 (19249149): F-type H+-transporting ATPase subunit d [K02138]
- ATP17 (19252486): F-type H+-transporting ATPase subunit f [K02139]
- ATP20 (19250528): F-type H+-transporting ATPase subunit g [K02140]
- ATP14_1 (19248088): F-type H+-transporting ATPase subunit h [K02141]
- ATP18_1 (19246366): F-type H+-transporting ATPase subunit j [K02142]
- VMA13 (19248534): V-type H+-transporting ATPase subunit H [K02144]
- VMA1_1 (19246396): V-type H+-transporting ATPase subunit A [K02145; EC 7.1.2.2]
- VMA6_1 (19247909): V-type H+-transporting ATPase subunit d [K02146]
- VMA2 (19249966): V-type H+-transporting ATPase subunit B [K02147]
- VMA5 (19248922): V-type H+-transporting ATPase subunit C [K02148]
- VMA8 (19253608): V-type H+-transporting ATPase subunit D [K02149]
- VMA4_1 (19245169): V-type H+-transporting ATPase subunit E [K02150]
- VMA7_2 (19252225): V-type H+-transporting ATPase subunit F [K02151]
- VMA10 (19246772): V-type H+-transporting ATPase subunit G [K02152]
- VPH1_2 (19247220): V-type H+-transporting ATPase subunit a [K02154]
- VMA11 (19245127): V-type H+-transporting ATPase 16kDa proteolipid subunit [K02155]
- CUP5_1 (19245459): V-type H+-transporting ATPase 16kDa proteolipid subunit [K02155]
- J3458_008938 (19249357): V-type H+-transporting ATPase 16kDa proteolipid subunit [K02155]
- COX10 (19246665): heme o synthase [K02257; EC 2.5.1.141]
- COX11_1 (90962476): cytochrome c oxidase assembly protein subunit 11 [K02258]
- COX15_1 (19246945): heme a synthase [K02259; EC 1.17.99.9]
- COX17 (19247334): cytochrome c oxidase assembly protein subunit 17 [K02260]
- CYA4_1 (19252362): cytochrome c oxidase subunit 4 [K02263]
- COX6 (19250235): cytochrome c oxidase subunit 5a [K02264]
- COX4_1 (19245901): cytochrome c oxidase subunit 5b [K02265]
- EAT5_1 (19249659): cytochrome c oxidase subunit 6a [K02266]
- COX12 (19250837): cytochrome c oxidase subunit 6b [K02267]
- J3458_011688 (19250116): cytochrome c oxidase subunit 7c [K02272]
- VMA16_1 (19246023): V-type H+-transporting ATPase 21kDa proteolipid subunit [K03661]
- VMA16_2 (19251055): V-type H+-transporting ATPase 21kDa proteolipid subunit [K03661]
- J3458_007149 (19244943): NADH:quinone reductase (non-electrogenic) [K03885; EC 1.6.5.9]
- NDE1_1 (19245966): NADH:quinone reductase (non-electrogenic) [K03885; EC 1.6.5.9]
- J3458_005339 (19252482): NADH:quinone reductase (non-electrogenic) [K03885; EC 1.6.5.9]
- J3458_004951 (90962423): NADH:quinone reductase (non-electrogenic) [K03885; EC 1.6.5.9]
- J3458_009073 (19250759): NADH dehydrogenase (ubiquinone) Fe-S protein 5 [K03938]
- J3458_004759 (19247421): NADH dehydrogenase (ubiquinone) Fe-S protein 6 [K03939]
- J3458_019790 (19249154): NADH dehydrogenase (ubiquinone) 1 alpha subcomplex subunit 2 [K03946]
- J3458_004098 (19252931): NADH dehydrogenase (ubiquinone) 1 alpha subcomplex subunit 5 [K03949]
- NdufA6 (19247444): NADH dehydrogenase (ubiquinone) 1 alpha subcomplex subunit 6 [K03950]
- NdufA8_2 (19250980): NADH dehydrogenase (ubiquinone) 1 alpha subcomplex subunit 8 [K03952]
- EFM5_1 (19246003): NADH dehydrogenase (ubiquinone) 1 alpha subcomplex subunit 9 [K03953]
- ACP2_2 (19252025): NADH dehydrogenase (ubiquinone) 1 alpha/beta subcomplex 1, acyl-carrier protein [K03955]
- J3458_008776 (19247125): NADH dehydrogenase (ubiquinone) 1 beta subcomplex subunit 3 [K03959]
- J3458_016811 (19247140): NADH dehydrogenase (ubiquinone) 1 beta subcomplex subunit 7 [K03963]
- J3458_012659 (19248873): NADH dehydrogenase (ubiquinone) 1 beta subcomplex subunit 8 [K03964]
- J3458_001073 (19244439): NADH dehydrogenase (ubiquinone) 1 beta subcomplex subunit 9 [K03965]
- CYC1_1 (19247846): cytochrome c [K08738]
- J3458_016150 (19251324): NADH dehydrogenase (ubiquinone) 1 alpha subcomplex subunit 13 [K11353]
- J3458_021498 (90964295): NADH dehydrogenase (ubiquinone) 1 alpha subcomplex subunit 13 [K11353]

This pathway is Oxidative phosphorylation - Metarhizium acridum.
KEGG pathway maw00190
Class: Metabolism > Energy metabolism
